Cell Envelope Biosynthesis in Nitrosospira briensis Nsp8
Subsystem of EMBL GEMs Nitrosospira briensis Nsp8, a genome-scale metabolic model of Nitrosospira briensis Nsp8. It holds 98 reactions and 36 genes.
The model file names no subsystems; reactions are grouped by the subsystem or pathway that their identifiers have in BiGG, VMH, KEGG or MetaCyc, so a group may be only a fragment of its pathway.

1. 3-oxoacyl-[acyl-carrier-protein] reductase (n-C4:0) (3OAR40), EC 1.1.1.100
   Acetoacetyl-ACP + H+ + NADPH <=> (3R)-3-Hydroxyacyl-[acyl-carrier protein] + NADP+  (cytosol)
   Genes: WP_074793775.1 or WP_074793960.1 or WP_074795357.1

2. 3-hydroxyacyl-[acyl-carrier-protein] dehydratase (n-C4:0) (3HAD40), EC 4.2.1.58
   (3R)-3-Hydroxyacyl-[acyl-carrier protein] => But-2-enoyl-[acyl-carrier protein] + H2O  (cytosol)
   Genes: WP_074795764.1

3. Enoyl-[acyl-carrier-protein] reductase (NADH) (n-C4:0) (EAR40x), EC 2.3.1.-
   But-2-enoyl-[acyl-carrier protein] + H+ + NADH => Butyryl-ACP (n-C4:0ACP) + NAD+  (cytosol)
   Genes: WP_074798593.1

4. 3-oxoacyl-[acyl-carrier-protein] synthase (n-C6:0) (3OAS60), EC 2.3.1.86
   Butyryl-ACP (n-C4:0ACP) + H+ + Malonyl-[acyl-carrier protein] => 3-Oxohexanoyl-[acyl-carrier protein] + Acyl carrier protein + CO2  (cytosol)
   Genes: WP_074793780.1 or WP_074796156.1

5. 3-oxoacyl-[acyl-carrier-protein] reductase (n-C6:0) (3OAR60), EC 2.3.1.86
   3-Oxohexanoyl-[acyl-carrier protein] + H+ + NADPH <=> (R)-3-Hydroxyhexanoyl-[acyl-carrier protein] + NADP+  (cytosol)
   Genes: WP_074793775.1 or WP_074793960.1 or WP_074795357.1

6. 3-hydroxyacyl-[acyl-carrier-protein] dehydratase (n-C6:0) (3HAD60), EC 4.2.1.59
   (R)-3-Hydroxyhexanoyl-[acyl-carrier protein] => H2O + Trans-Hex-2-enoyl-[acyl-carrier protein]  (cytosol)
   Genes: WP_074795764.1

7. Enoyl-[acyl-carrier-protein] reductase (NADH) (n-C6:0) (EAR60x), EC 2.3.1.-
   H+ + NADH + Trans-Hex-2-enoyl-[acyl-carrier protein] => Hexanoyl-ACP (n-C6:0ACP) + NAD+  (cytosol)
   Genes: WP_074798593.1

8. 3-oxoacyl-[acyl-carrier-protein] synthase (n-C8:0) (3OAS80), EC 2.3.1.86
   H+ + Hexanoyl-ACP (n-C6:0ACP) + Malonyl-[acyl-carrier protein] => 3-Oxooctanoyl-[acyl-carrier protein] + Acyl carrier protein + CO2  (cytosol)
   Genes: WP_074793780.1 or WP_074796156.1

9. 3-oxoacyl-[acyl-carrier-protein] reductase (n-C8:0) (3OAR80), EC 2.3.1.86
   3-Oxooctanoyl-[acyl-carrier protein] + H+ + NADPH <=> (R)-3-Hydroxyoctanoyl-[acyl-carrier protein] + NADP+  (cytosol)
   Genes: WP_074793775.1 or WP_074793960.1 or WP_074795357.1

10. 3-hydroxyacyl-[acyl-carrier-protein] dehydratase (n-C8:0) (3HAD80), EC 4.2.1.59
   (R)-3-Hydroxyoctanoyl-[acyl-carrier protein] => H2O + Trans-Oct-2-enoyl-[acyl-carrier protein]  (cytosol)
   Genes: WP_074795764.1

11. Enoyl-[acyl-carrier-protein] reductase (NADH) (n-C8:0) (EAR80x), EC 2.3.1.-
   H+ + NADH + Trans-Oct-2-enoyl-[acyl-carrier protein] => NAD+ + Octanoyl-ACP (n-C8:0ACP)  (cytosol)
   Genes: WP_074798593.1

12. 3-oxoacyl-[acyl-carrier-protein] synthase (n-C10:0) (3OAS100), EC 2.3.1.86
   H+ + Malonyl-[acyl-carrier protein] + Octanoyl-ACP (n-C8:0ACP) => 3-Oxodecanoyl-[acyl-carrier protein] + Acyl carrier protein + CO2  (cytosol)
   Genes: WP_074793780.1 or WP_074796156.1

13. 3-oxoacyl-[acyl-carrier-protein] reductase (n-C10:0) (3OAR100), EC 2.3.1.86
   3-Oxodecanoyl-[acyl-carrier protein] + H+ + NADPH <=> (R)-3-Hydroxydecanoyl-[acyl-carrier protein] + NADP+  (cytosol)
   Genes: WP_074793775.1 or WP_074793960.1 or WP_074795357.1

14. 3-hydroxyacyl-[acyl-carrier-protein] dehydratase (n-C10:0) (3HAD100), EC 4.2.1.59
   (R)-3-Hydroxydecanoyl-[acyl-carrier protein] => H2O + Trans-Dec-2-enoyl-[acyl-carrier protein]  (cytosol)
   Genes: WP_074795764.1

15. Enoyl-[acyl-carrier-protein] reductase (NADH) (n-C10:0) (EAR100x), EC 2.3.1.-
   H+ + NADH + Trans-Dec-2-enoyl-[acyl-carrier protein] => Decanoyl-ACP (n-C10:0ACP) + NAD+  (cytosol)
   Genes: WP_074798593.1

16. 3-oxoacyl-[acyl-carrier-protein] synthase (n-C12:0) (3OAS120), EC 2.3.1.86
   Decanoyl-ACP (n-C10:0ACP) + H+ + Malonyl-[acyl-carrier protein] => 3-Oxododecanoyl-[acyl-carrier protein] + Acyl carrier protein + CO2  (cytosol)
   Genes: WP_074793780.1 or WP_074796156.1

17. 3-oxoacyl-[acyl-carrier-protein] reductase (n-C12:0) (3OAR120), EC 2.3.1.86
   3-Oxododecanoyl-[acyl-carrier protein] + H+ + NADPH <=> (R)-3-Hydroxydodecanoyl-[acyl-carrier protein] + NADP+  (cytosol)
   Genes: WP_074793775.1 or WP_074793960.1 or WP_074795357.1

18. 3-hydroxyacyl-[acyl-carrier-protein] dehydratase (n-C12:0) (3HAD120), EC 4.2.1.59
   (R)-3-Hydroxydodecanoyl-[acyl-carrier protein] => H2O + Trans-Dodec-2-enoyl-[acyl-carrier protein]  (cytosol)
   Genes: WP_074795764.1

19. Enoyl-[acyl-carrier-protein] reductase (NADH) (n-C12:0) (EAR120x), EC 2.3.1.-
   H+ + NADH + Trans-Dodec-2-enoyl-[acyl-carrier protein] => Dodecanoyl-ACP (n-C12:0ACP) + NAD+  (cytosol)
   Genes: WP_074798593.1

20. 3-oxoacyl-[acyl-carrier-protein] synthase (n-C14:0) (3OAS140), EC 2.3.1.86
   Dodecanoyl-ACP (n-C12:0ACP) + H+ + Malonyl-[acyl-carrier protein] => 3-Oxotetradecanoyl-[acyl-carrier protein] + Acyl carrier protein + CO2  (cytosol)
   Genes: WP_074793780.1 or WP_074796156.1

21. 3-oxoacyl-[acyl-carrier-protein] reductase (n-C14:0) (3OAR140), EC 2.3.1.86
   3-Oxotetradecanoyl-[acyl-carrier protein] + H+ + NADPH <=> (R)-3-Hydroxytetradecanoyl-[acyl-carrier protein] + NADP+  (cytosol)
   Genes: WP_074793775.1 or WP_074793960.1 or WP_074795357.1

22. 3-hydroxyacyl-[acyl-carrier-protein] dehydratase (n-C14:0) (3HAD140), EC 4.2.1.59
   (R)-3-Hydroxytetradecanoyl-[acyl-carrier protein] => H2O + Trans-Tetradec-2-enoyl-[acyl-carrier protein]  (cytosol)
   Genes: WP_074795764.1

23. Enoyl-[acyl-carrier-protein] reductase (NADH) (n-C14:0) (EAR140x), EC 2.3.1.-
   H+ + NADH + Trans-Tetradec-2-enoyl-[acyl-carrier protein] => Myristoyl-ACP (n-C14:0ACP) + NAD+  (cytosol)
   Genes: WP_074798593.1

24. 3-oxoacyl-[acyl-carrier-protein] synthase (n-C16:0) (3OAS160), EC 2.3.1.86
   H+ + Malonyl-[acyl-carrier protein] + Myristoyl-ACP (n-C14:0ACP) => 3-Oxohexadecanoyl-[acyl-carrier protein] + Acyl carrier protein + CO2  (cytosol)
   Genes: WP_074793780.1 or WP_074796156.1

25. 3-oxoacyl-[acyl-carrier-protein] reductase (n-C16:0) (3OAR160), EC 2.3.1.86
   3-Oxohexadecanoyl-[acyl-carrier protein] + H+ + NADPH <=> R-3-hydroxypalmitoyl-[acyl-carrier protein] + NADP+  (cytosol)
   Genes: WP_074793775.1 or WP_074793960.1 or WP_074795357.1

26. 3-hydroxyacyl-[acyl-carrier-protein] dehydratase (n-C16:0) (3HAD160), EC 4.2.1.59
   R-3-hydroxypalmitoyl-[acyl-carrier protein] => H2O + Trans-Hexadec-2-enoyl-[acyl-carrier protein]  (cytosol)
   Genes: WP_074795764.1

27. Enoyl-[acyl-carrier-protein] reductase (NADH) (n-C16:0) (EAR160x), EC 1.3.1.9
   H+ + NADH + Trans-Hexadec-2-enoyl-[acyl-carrier protein] => NAD+ + Palmitoyl-ACP (n-C16:0ACP)  (cytosol)
   Genes: WP_074798593.1

28. 3-oxoacyl-[acyl-carrier-protein] synthase (n-C18:0) (3OAS180), EC 2.3.1.41
   H+ + Malonyl-[acyl-carrier protein] + Palmitoyl-ACP (n-C16:0ACP) => 3-Oxooctadecanoyl-[acyl-carrier protein] + Acyl carrier protein + CO2  (cytosol)
   Genes: WP_074793780.1 or WP_074796156.1

29. 3-oxoacyl-[acyl-carrier-protein] reductase (n-C18:0) (3OAR180), EC 1.1.1.100
   3-Oxooctadecanoyl-[acyl-carrier protein] + H+ + NADPH <=> (R)-3-Hydroxyoctadecanoyl-[acyl-carrier protein] + NADP+  (cytosol)
   Genes: WP_074793775.1 or WP_074793960.1 or WP_074795357.1

30. 3-hydroxyacyl-[acyl-carrier-protein] dehydratase (n-C18:0) (3HAD180), EC 4.2.1.61
   (R)-3-Hydroxyoctadecanoyl-[acyl-carrier protein] => H2O + Trans-octadec-2-enoyl-[acyl-carrier protein]  (cytosol)
   Genes: WP_074795764.1

31. Enoyl-[acyl-carrier-protein] reductase (NADH) (n-C18:0) (EAR180x), EC 1.3.1.9
   H+ + NADH + Trans-octadec-2-enoyl-[acyl-carrier protein] => NAD+ + Octadecanoyl-ACP (n-C18:0ACP)  (cytosol)
   Genes: WP_074798593.1

32. Enoyl-[acyl-carrier-protein] reductase (NADPH) (n-C18:0) (EAR180y), EC 1.3.1.10
   H+ + NADPH + Trans-octadec-2-enoyl-[acyl-carrier protein] => NADP+ + Octadecanoyl-ACP (n-C18:0ACP)  (cytosol)
   Genes: WP_074798593.1

33. Acyl-[acyl-carrier-protein] synthetase  (n-C16:0) (AACPS3), EC 6.2.1.20
   Acyl carrier protein + ATP + Hexadecanoate (n-C16:0) => AMP + Palmitoyl-ACP (n-C16:0ACP) + Diphosphate  (cytosol)

34. Acyl-[acyl-carrier-protein] synthetase  (n-C18:1) (AACPS5)
   Acyl carrier protein + ATP + Octadecenoate (n-C18:1) => AMP + Cis-octadec-11-enoyl-[acyl-carrier protein] (n-C18:1) + Diphosphate  (cytosol)

35. Acyl-[acyl-carrier-protein] synthetase  (n-C18:0) (AACPS6), EC 6.2.1.20
   Acyl carrier protein + ATP + Octadecanoate (n-C18:0) => AMP + Octadecanoyl-ACP (n-C18:0ACP) + Diphosphate  (cytosol)

36. Enoyl-[acyl-carrier-protein] reductase (NADPH) (n-C16:0) (EAR160y), EC 1.3.1.10
   H+ + NADPH + Trans-Hexadec-2-enoyl-[acyl-carrier protein] => NADP+ + Palmitoyl-ACP (n-C16:0ACP)  (cytosol)
   Genes: WP_074798593.1

37. Enoyl-[acyl-carrier-protein] reductase (NADPH) (n-C14:0) (EAR140y), EC 2.3.1.86
   H+ + NADPH + Trans-Tetradec-2-enoyl-[acyl-carrier protein] => Myristoyl-ACP (n-C14:0ACP) + NADP+  (cytosol)
   Genes: WP_074798593.1

38. Enoyl-[acyl-carrier-protein] reductase (NADPH) (n-C12:0) (EAR120y), EC 2.3.1.86
   H+ + NADPH + Trans-Dodec-2-enoyl-[acyl-carrier protein] => Dodecanoyl-ACP (n-C12:0ACP) + NADP+  (cytosol)
   Genes: WP_074798593.1

39. Enoyl-[acyl-carrier-protein] reductase (NADPH) (n-C10:0) (EAR100y), EC 2.3.1.86
   H+ + NADPH + Trans-Dec-2-enoyl-[acyl-carrier protein] => Decanoyl-ACP (n-C10:0ACP) + NADP+  (cytosol)
   Genes: WP_074798593.1

40. Trans-2-decenoyl-ACP isomerase (T2DECAI)
   Trans-Dec-2-enoyl-[acyl-carrier protein] <=> Cis-dec-3-enoyl-[acyl-carrier protein] (n-C10:1)  (cytosol)
   Genes: WP_074795764.1

41. 3-oxoacyl-[acyl-carrier-protein] synthase (n-C12:1) (3OAS121), EC 2.3.1.41
   Cis-dec-3-enoyl-[acyl-carrier protein] (n-C10:1) + H+ + Malonyl-[acyl-carrier protein] => 3-oxo-cis-dodec-5-enoyl-[acyl-carrier protein] + Acyl carrier protein + CO2  (cytosol)
   Genes: WP_074796156.1

42. 3-oxoacyl-[acyl-carrier-protein] reductase (n-C12:1) (3OAR121), EC 1.1.1.100
   3-oxo-cis-dodec-5-enoyl-[acyl-carrier protein] + H+ + NADPH => (R)-3-hydroxy-cis-dodec-5-enoyl-[acyl-carrier protein] + NADP+  (cytosol)
   Genes: WP_074793775.1 or WP_074793960.1 or WP_074795357.1

43. 3-hydroxyacyl-[acyl-carrier-protein] dehydratase (n-C12:1) (3HAD121), EC 4.2.1.61
   (R)-3-hydroxy-cis-dodec-5-enoyl-[acyl-carrier protein] => H2O + Trans-3-cis-5-dodecenoyl-[acyl-carrier protein]  (cytosol)
   Genes: WP_074795764.1

44. Enoyl-[acyl-carrier-protein] reductase (NADH) (n-C12:1) (EAR121x), EC 1.3.1.9
   H+ + NADH + Trans-3-cis-5-dodecenoyl-[acyl-carrier protein] => Cis-dodec-5-enoyl-[acyl-carrier protein] (n-C12:1) + NAD+  (cytosol)
   Genes: WP_074798593.1

45. 3-oxoacyl-[acyl-carrier-protein] synthase (n-C14:1) (3OAS141), EC 2.3.1.41
   Cis-dodec-5-enoyl-[acyl-carrier protein] (n-C12:1) + H+ + Malonyl-[acyl-carrier protein] => 3-oxo-cis-myristol-7-eoyl-[acyl-carrier protein] + Acyl carrier protein + CO2  (cytosol)
   Genes: WP_074796156.1

46. 3-oxoacyl-[acyl-carrier-protein] reductase (n-C14:1) (3OAR141), EC 1.1.1.100
   3-oxo-cis-myristol-7-eoyl-[acyl-carrier protein] + H+ + NADPH => (R)-3-hydroxy-cis-myristol-7-eoyl-[acyl-carrier protein] + NADP+  (cytosol)
   Genes: WP_074793775.1 or WP_074793960.1 or WP_074795357.1

47. 3-hydroxyacyl-[acyl-carrier-protein] dehydratase (n-C14:1) (3HAD141), EC 4.2.1.61
   (R)-3-hydroxy-cis-myristol-7-eoyl-[acyl-carrier protein] => H2O + Trans-3-cis-7-myristoleoyl-[acyl-carrier protein]  (cytosol)
   Genes: WP_074795764.1

48. Enoyl-[acyl-carrier-protein] reductase (NADH) (n-C14:1) (EAR141x), EC 1.3.1.9
   H+ + NADH + Trans-3-cis-7-myristoleoyl-[acyl-carrier protein] => NAD+ + Cis-tetradec-7-enoyl-[acyl-carrier protein] (n-C14:1)  (cytosol)
   Genes: WP_074798593.1

49. 3-oxoacyl-[acyl-carrier-protein] synthase (n-C16:1) (3OAS161), EC 2.3.1.41
   H+ + Malonyl-[acyl-carrier protein] + Cis-tetradec-7-enoyl-[acyl-carrier protein] (n-C14:1) => 3-oxo-cis-palm-9-eoyl-[acyl-carrier protein] + Acyl carrier protein + CO2  (cytosol)
   Genes: WP_074796156.1

50. 3-oxoacyl-[acyl-carrier-protein] reductase (n-C16:1) (3OAR161), EC 1.1.1.100
   3-oxo-cis-palm-9-eoyl-[acyl-carrier protein] + H+ + NADPH => (R)-3-hydroxy-cis-palm-9-eoyl-[acyl-carrier protein] + NADP+  (cytosol)
   Genes: WP_074793775.1 or WP_074793960.1 or WP_074795357.1

51. 3-hydroxyacyl-[acyl-carrier-protein] dehydratase (n-C16:1) (3HAD161), EC 4.2.1.61
   (R)-3-hydroxy-cis-palm-9-eoyl-[acyl-carrier protein] => H2O + Trans-3-cis-9-palmitoleoyl-[acyl-carrier protein]  (cytosol)
   Genes: WP_074795764.1

52. Enoyl-[acyl-carrier-protein] reductase (NADH) (n-C16:1) (EAR161x), EC 1.3.1.9
   H+ + NADH + Trans-3-cis-9-palmitoleoyl-[acyl-carrier protein] => Cis-hexadec-9-enoyl-[acyl-carrier protein] (n-C16:1) + NAD+  (cytosol)
   Genes: WP_074798593.1

53. 3-oxoacyl-[acyl-carrier-protein] synthase (n-C18:1) (3OAS181), EC 2.3.1.179
   H+ + Cis-hexadec-9-enoyl-[acyl-carrier protein] (n-C16:1) + Malonyl-[acyl-carrier protein] => 3-oxo-cis-vacc-11-enoyl-[acyl-carrier protein] + Acyl carrier protein + CO2  (cytosol)
   Genes: WP_074793780.1 or WP_074796156.1

54. 3-oxoacyl-[acyl-carrier-protein] reductase (n-C18:1) (3OAR181), EC 1.1.1.100
   3-oxo-cis-vacc-11-enoyl-[acyl-carrier protein] + H+ + NADPH => (R)-3-hydroxy-cis-vacc-11-enoyl-[acyl-carrier protein] + NADP+  (cytosol)
   Genes: WP_074793775.1 or WP_074793960.1 or WP_074795357.1

55. 3-hydroxyacyl-[acyl-carrier-protein] dehydratase (n-C18:1) (3HAD181), EC 4.2.1.61
   (R)-3-hydroxy-cis-vacc-11-enoyl-[acyl-carrier protein] => H2O + Trans-3-cis-11-vacceoyl-[acyl-carrier protein]  (cytosol)
   Genes: WP_074795764.1

56. Enoyl-[acyl-carrier-protein] reductase (NADH) (n-C18:1) (EAR181x), EC 1.3.1.9
   H+ + NADH + Trans-3-cis-11-vacceoyl-[acyl-carrier protein] => NAD+ + Cis-octadec-11-enoyl-[acyl-carrier protein] (n-C18:1)  (cytosol)
   Genes: WP_074798593.1

57. Enoyl-[acyl-carrier-protein] reductase (NADPH) (n-C18:1) (EAR181y), EC 1.3.1.10
   H+ + NADPH + Trans-3-cis-11-vacceoyl-[acyl-carrier protein] => NADP+ + Cis-octadec-11-enoyl-[acyl-carrier protein] (n-C18:1)  (cytosol)
   Genes: WP_074798593.1

58. Enoyl-[acyl-carrier-protein] reductase (NADPH) (n-C16:1) (EAR161y), EC 1.3.1.10
   H+ + NADPH + Trans-3-cis-9-palmitoleoyl-[acyl-carrier protein] => Cis-hexadec-9-enoyl-[acyl-carrier protein] (n-C16:1) + NADP+  (cytosol)
   Genes: WP_074798593.1

59. Enoyl-[acyl-carrier-protein] reductase (NADPH) (n-C14:1) (EAR141y), EC 1.3.1.10
   H+ + NADPH + Trans-3-cis-7-myristoleoyl-[acyl-carrier protein] => NADP+ + Cis-tetradec-7-enoyl-[acyl-carrier protein] (n-C14:1)  (cytosol)
   Genes: WP_074798593.1

60. Enoyl-[acyl-carrier-protein] reductase (NADPH) (n-C12:1) (EAR121y), EC 1.3.1.10
   H+ + NADPH + Trans-3-cis-5-dodecenoyl-[acyl-carrier protein] => Cis-dodec-5-enoyl-[acyl-carrier protein] (n-C12:1) + NADP+  (cytosol)
   Genes: WP_074798593.1

61. Fatty-acyl-ACP hydrolase (FA80ACPHi), EC 3.1.2.21
   H2O + Octanoyl-ACP (n-C8:0ACP) => Acyl carrier protein + H+ + Octanoate (n-C8:0)  (cytosol)

62. Enoyl-[acyl-carrier-protein] reductase (NADPH) (n-C8:0) (EAR80y), EC 2.3.1.86
   H+ + NADPH + Trans-Oct-2-enoyl-[acyl-carrier protein] => NADP+ + Octanoyl-ACP (n-C8:0ACP)  (cytosol)
   Genes: WP_074798593.1

63. Enoyl-[acyl-carrier-protein] reductase (NADPH) (n-C6:0) (EAR60y), EC 2.3.1.86
   H+ + NADPH + Trans-Hex-2-enoyl-[acyl-carrier protein] => Hexanoyl-ACP (n-C6:0ACP) + NADP+  (cytosol)
   Genes: WP_074798593.1

64. Enoyl-[acyl-carrier-protein] reductase (NADPH) (n-C4:0) (EAR40y), EC 2.3.1.86
   But-2-enoyl-[acyl-carrier protein] + H+ + NADPH => Butyryl-ACP (n-C4:0ACP) + NADP+  (cytosol)
   Genes: WP_074798593.1

65. D-alanine-D-alanine ligase (reversible) (ALAALAr), EC 6.3.2.4
   2 D-Alanine + ATP <=> ADP + D-Alanyl-D-alanine + H+ + Phosphate  (cytosol)
   Genes: WP_074797065.1

66. UDP-N-acetylmuramoyl-L-alanyl-D-glutamyl-meso-2,6-diaminopimeloyl-D-alanyl-D-alanine synthetase (UGMDDS), EC 6.3.2.10
   D-Alanyl-D-alanine + ATP + UDP-N-acetylmuramoyl-L-alanyl-D-gamma-glutamyl-meso-2,6-diaminopimelate => ADP + H+ + Phosphate + UDP-N-acetylmuramoyl-L-alanyl-D-glutamyl-meso-2,6-diaminopimeloyl-D-alanyl-D-alanine  (cytosol)
   Genes: WP_083396732.1

67. Phospho-N-acetylmuramoyl-pentapeptide-transferase (meso-2,6-diaminopimelate) (PAPPT3), EC 2.7.8.13
   Undecaprenyl phosphate + UDP-N-acetylmuramoyl-L-alanyl-D-glutamyl-meso-2,6-diaminopimeloyl-D-alanyl-D-alanine => Undecaprenyl-diphospho-N-acetylmuramoyl-L-alanyl-D-glutamyl-meso-2,6-diaminopimeloyl-D-alanyl-D-alanine + UMP  (cytosol)
   Genes: WP_074796910.1

68. UDP-N-acetylglucosamine-N-acetylmuramyl-(pentapeptide)pyrophosphoryl-undecaprenol N-acetylglucosamine transferase (UAGPT3), EC 2.4.1.227
   UDP-N-acetyl-D-glucosamine + Undecaprenyl-diphospho-N-acetylmuramoyl-L-alanyl-D-glutamyl-meso-2,6-diaminopimeloyl-D-alanyl-D-alanine => H+ + Undecaprenyl-diphospho-N-acetylmuramoyl-(N-acetylglucosamine)-L-ala-D-glu-meso-2,6-diaminopimeloyl-D-ala-D-ala + UDP  (cytosol)
   Genes: WP_074797064.1

69. Fatty-acid-CoA thioesterase (tetradecanoate) (FACOAE140), EC 3.1.2.2
   H2O + Tetradecanoyl-CoA (n-C14:0CoA) => CoA + H+ + Tetradecanoate (n-C14:0)  (cytosol)
   Genes: WP_074798084.1

70. Fatty-acid-CoA thioesterase (hexadecanoate) (FACOAE160), EC 3.1.2.22
   H2O + Palmitoyl-CoA (n-C16:0CoA) => CoA + H+ + Hexadecanoate (n-C16:0)  (cytosol)
   Genes: WP_074798084.1

71. Fatty-acid-CoA thioesterase (octadecenoate) (FACOAE181)
   H2O + Octadecenoyl-CoA (n-C18:1CoA) => CoA + H+ + Octadecenoate (n-C18:1)  (cytosol)

72. Fatty-acid-CoA ligase (dodecanoate transport via vectoral Co-A coupling) (FACOAL120t2pp)
   ATP [cytosol] + CoA [cytosol] + Dodecanoate (n-C12:0) [periplasm] + H+ [periplasm] => AMP [cytosol] + Dodecanoyl-CoA (n-C12:0CoA) [cytosol] + H+ [cytosol] + Diphosphate [cytosol]

73. Fatty-acid-CoA ligase (tetradecenoate transport via vectoral Co-A coupling) (FACOAL141t2pp)
   ATP [cytosol] + CoA [cytosol] + H+ [periplasm] + Tetradecenoate (n-C14:1) [periplasm] => AMP [cytosol] + H+ [cytosol] + Diphosphate [cytosol] + Tetradecenoyl-CoA (n-C14:1CoA) [cytosol]

74. Fatty-acid-CoA ligase (hexadecenoate transport via vectoral Co-A coupling) (FACOAL161t2pp)
   ATP [cytosol] + CoA [cytosol] + H+ [periplasm] + Hexadecenoate (n-C16:1) [periplasm] => AMP [cytosol] + H+ [cytosol] + Hexadecenoyl-CoA (n-C16:1CoA) [cytosol] + Diphosphate [cytosol]

75. Fatty-acid-CoA thioesterase (hexadecenoate) (FACOAE161)
   H2O + Hexadecenoyl-CoA (n-C16:1CoA) => CoA + H+ + Hexadecenoate (n-C16:1)  (cytosol)
   Genes: WP_074798084.1

76. Glucosamine-1-phosphate N-acetyltransferase (G1PACT), EC 2.3.1.157
   Acetyl-CoA + D-Glucosamine 1-phosphate => N-Acetyl-D-glucosamine 1-phosphate + CoA + H+  (cytosol)
   Genes: WP_074794815.1 or WP_074796808.1

77. UDP-N-acetylglucosamine diphosphorylase (UAGDP), EC 2.7.7.23
   N-Acetyl-D-glucosamine 1-phosphate + H+ + UTP => Diphosphate + UDP-N-acetyl-D-glucosamine  (cytosol)
   Genes: WP_074794815.1 or WP_074796808.1

78. UDP-N-acetylglucosamine 1-carboxyvinyltransferase (UAGCVT), EC 2.5.1.7
   Phosphoenolpyruvate + UDP-N-acetyl-D-glucosamine => Phosphate + UDP-N-acetyl-3-O-(1-carboxyvinyl)-D-glucosamine  (cytosol)
   Genes: WP_074793484.1

79. UDP-N-acetylenolpyruvoylglucosamine reductase (UAPGR), EC 1.3.1.98
   H+ + NADPH + UDP-N-acetyl-3-O-(1-carboxyvinyl)-D-glucosamine => NADP+ + UDP-N-acetylmuramate  (cytosol)
   Genes: WP_074796915.1

80. UDP-N-acetylmuramoyl-L-alanine synthetase (UAMAS), EC 6.3.2.8
   L-Alanine + ATP + UDP-N-acetylmuramate => ADP + H+ + Phosphate + UDP-N-acetylmuramoyl-L-alanine  (cytosol)
   Genes: WP_074796913.1

81. UDP-N-acetylmuramoyl-L-alanyl-D-glutamate synthetase (UAMAGS), EC 6.3.2.9
   ATP + D-Glutamate + UDP-N-acetylmuramoyl-L-alanine => ADP + H+ + Phosphate + UDP-N-acetylmuramoyl-L-alanyl-D-glutamate  (cytosol)
   Genes: WP_083396742.1

82. UDP-N-acetylmuramoyl-L-alanyl-D-glutamyl-meso-2,6-diaminopimelate synthetase (UAAGDS), EC 6.3.2.13
   Meso-2,6-Diaminoheptanedioate + ATP + UDP-N-acetylmuramoyl-L-alanyl-D-glutamate => ADP + H+ + Phosphate + UDP-N-acetylmuramoyl-L-alanyl-D-gamma-glutamyl-meso-2,6-diaminopimelate  (cytosol)
   Genes: WP_074796906.1

83. Alpha-D-glucose cytidylyltransferase (G1PCTYT), EC 2.7.7.33
   CTP + D-Glucose 1-phosphate + H+ <=> Diphosphate + CDP-glucose  (cytosol)

84. CDP glucose 4 6 dehydratase (CDPGLC46DH), EC 4.2.1.45
   CDP-glucose => H2O + CDP-4-dehydro-6-deoxy-D-glucose  (cytosol)

85. CDP 4 dehydro 6 deoxyglucose reductase (CDP4D6DGLCRx)
   H+ + NADH + CDP-4-dehydro-6-deoxy-D-glucose => H2O + NAD+ + CDP-4-dehydro-3-6-dideoxy-D-glucose  (cytosol)

86. CDP abequose synthase (CDPABEQS)
   H+ + NADH + CDP-4-dehydro-3-6-dideoxy-D-glucose => NAD+ + CDP-abequose  (cytosol)

87. Glucose-1-phosphate thymidylyltransferase (G1PTT), EC 2.7.7.24
   DTTP + D-Glucose 1-phosphate + H+ => DTDPglucose + Diphosphate  (cytosol)
   Genes: WP_074796724.1 or WP_074797025.1

88. DTDPglucose 4,6-dehydratase (TDPGDH), EC 4.2.1.46
   DTDPglucose => DTDP-4-dehydro-6-deoxy-D-glucose + H2O  (cytosol)
   Genes: WP_074796720.1 or WP_083396737.1

89. DTDP-4-dehydrorhamnose 3,5-epimerase (TDPDRE), EC 5.1.3.13
   DTDP-4-dehydro-6-deoxy-D-glucose => DTDP-4-dehydro-6-deoxy-L-mannose  (cytosol)
   Genes: WP_074796726.1

90. DTDP-4-dehydrorhamnose reductase (TDPDRR), EC 1.1.1.133
   DTDP-4-dehydro-6-deoxy-L-mannose + H+ + NADPH => DTDP-L-rhamnose + NADP+  (cytosol)
   Genes: WP_074794740.1 or WP_074796722.1

91. UTP-glucose-1-phosphate uridylyltransferase (irreversible) (GALUi), EC 2.7.7.9
   D-Glucose 1-phosphate + H+ + UTP => Diphosphate + UDPglucose  (cytosol)
   Genes: WP_074795739.1 or WP_074795798.1

92. Glutamine-fructose-6-phosphate transaminase (GF6PTA), EC 2.6.1.16
   D-Fructose 6-phosphate + L-Glutamine => D-Glucosamine 6-phosphate + L-Glutamate  (cytosol)
   Genes: WP_074796809.1

93. Phosphoglucosamine mutase (PGAMT), EC 5.4.2.10
   D-Glucosamine 1-phosphate <=> D-Glucosamine 6-phosphate  (cytosol)
   Genes: WP_074796046.1 or WP_074796075.1

94. Myo-inositol 1-phosphatase (MI1PP), EC 3.1.3.25
   H2O + 1D-myo-Inositol 1-phosphate => Myo-Inositol + Phosphate  (cytosol)
   Genes: WP_074795750.1 or WP_074796187.1

95. O-antigen Acetyl-Transferase (OACT)
   Acetyl-CoA + Undecaprenyl diphosphate galactose-rhamnose-mannose-abequose => CoA + Undecaprenyl diphosphate galactose-rhamnose-mannose-abequose-acetyl  (cytosol)

96. Undecaprenyl-diphosphatase (UDCPDP)
   H2O + Undecaprenyl diphosphate => H+ + Phosphate + Undecaprenyl phosphate  (cytosol)
   Genes: WP_074797161.1

97. GDP-mannose phyrophosphatase (GDPMNP), EC 3.6.1.21
   GDP-D-mannose + H2O => GMP + 2 H+ + D-Mannose 1-phosphate  (cytosol)

98. Mannose-1-phosphate guanylyltransferase (GDP) (MAN1PT2), EC 2.7.7.22
   GDP + H+ + D-Mannose 1-phosphate => GDP-D-mannose + Phosphate  (cytosol)
   Genes: WP_074796718.1 or WP_074798201.1